Cadherin signaling - Phytophthora sojae
KEGG pathway psoj04519
Organism: Phytophthora sojae (Eukaryotes > Protists > Stramenopiles > Oomycetes)
Genes are placed on KEGG's reference pathway by orthology. The organism may not use every step.

[Interactions and regulation (reference wiring, genes placed by orthology)]
  PHYSODRAFT_331415 [C3ORF10] activates PHYSODRAFT_286420 [ARPC5] group (PHYSODRAFT_286420 [ARPC5], PHYSODRAFT_287168 [ARPC4], PHYSODRAFT_557931 [ARPC3], PHYSODRAFT_539317 [ARPC1A_B], PHYSODRAFT_341437 [ACTR3], PHYSODRAFT_564907 [ACTR2], PHYSODRAFT_354368 [ARPC2]).
  PHYSODRAFT_286420 [ARPC5] group activates PHYSODRAFT_354739 [ACTB_G1]/PHYSODRAFT_532724 [ACTB_G1].
  PHYSODRAFT_331415 [C3ORF10] activates PHYSODRAFT_286420 [ARPC5] group.

[Genes]
  PHYSODRAFT_312415: hypothetical protein [K04371; EC 2.7.11.24]
  PHYSODRAFT_559950: hypothetical protein [K04371; EC 2.7.11.24]
  PHYSODRAFT_560589: hypothetical protein [K04371; EC 2.7.11.24]
  PHYSODRAFT_460736: hypothetical protein [K04498; EC 2.3.1.48]
  PHYSODRAFT_483048: hypothetical protein [K04498; EC 2.3.1.48]
  PHYSODRAFT_491564: hypothetical protein [K04498; EC 2.3.1.48]
  PHYSODRAFT_316247: hypothetical protein [K04505; EC 3.4.23.-]
  PHYSODRAFT_350670: hypothetical protein [K04505; EC 3.4.23.-]
  PHYSODRAFT_534649: hypothetical protein [K04505; EC 3.4.23.-]
  PHYSODRAFT_354739: hypothetical protein [K05692]
  PHYSODRAFT_532724: hypothetical protein [K05692]
  PHYSODRAFT_331415: hypothetical protein [K05752]
  PHYSODRAFT_286420: neutral zinc metallopeptidase [K05754]
  PHYSODRAFT_287168: hypothetical protein [K05755]
  PHYSODRAFT_557931: hypothetical protein [K05756]
  PHYSODRAFT_539317: hypothetical protein [K05757]
  PHYSODRAFT_354368: hypothetical protein [K05758]
  PHYSODRAFT_356184: hypothetical protein [K06269; EC 3.1.3.16]
  PHYSODRAFT_523211: hypothetical protein [K06269; EC 3.1.3.16]
  PHYSODRAFT_329095: hypothetical protein [K06685]
  PHYSODRAFT_523868: hypothetical protein [K06685]
  PHYSODRAFT_347790: hypothetical protein [K10356]
  PHYSODRAFT_537381: hypothetical protein [K10356]
  PHYSODRAFT_490482: hypothetical protein [K16669]
  PHYSODRAFT_564907: hypothetical protein [K17260]
  PHYSODRAFT_341437: hypothetical protein [K18584]
  PHYSODRAFT_521215: hypothetical protein [K19613]
